A KEGG organism pathway
Organism: Geobacter sp. M21 (Prokaryotes > Bacteria > Thermodesulfobacteriota > Geobacter)
The steps and any description are KEGG's general ones. This genome's genes are matched to them by orthology.

## Reaction sequence 1
Step 1: L-Aspartate => 4-Phospho-L-aspartate. ATP + L-Aspartate <=> ADP + 4-Phospho-L-aspartate (R00480, EC 2.7.2.4). Catalysed by aspartate kinase: GM21_3019.
Step 2: 4-Phospho-L-aspartate => L-Aspartate 4-semialdehyde. L-Aspartate 4-semialdehyde + Orthophosphate + NADP+ <=> 4-Phospho-L-aspartate + NADPH + H+ (R02291, EC 1.2.1.11). Catalysed by aspartate-semialdehyde dehydrogenase: GM21_3351, GM21_3352.
Step 3: L-Aspartate 4-semialdehyde => (2S,4S)-4-Hydroxy-2,3,4,5-tetrahydrodipicolinate. L-Aspartate 4-semialdehyde + Pyruvate <=> (2S,4S)-4-Hydroxy-2,3,4,5-tetrahydrodipicolinate + H2O (R10147, EC 4.3.3.7). Catalysed by 4-hydroxy-tetrahydrodipicolinate synthase: GM21_4144.
Step 4: (2S,4S)-4-Hydroxy-2,3,4,5-tetrahydrodipicolinate => 2,3,4,5-Tetrahydrodipicolinate. 2,3,4,5-Tetrahydrodipicolinate + NAD+ + H2O <=> (2S,4S)-4-Hydroxy-2,3,4,5-tetrahydrodipicolinate + NADH + H+ (R04198, EC 1.17.1.8). Catalysed by 4-hydroxy-tetrahydrodipicolinate reductase: GM21_3130, GM21_4143. Alternatively: 2,3,4,5-Tetrahydrodipicolinate + NADP+ + H2O <=> (2S,4S)-4-Hydroxy-2,3,4,5-tetrahydrodipicolinate + NADPH + H+ (R04199, EC 1.17.1.8). Catalysed by 4-hydroxy-tetrahydrodipicolinate reductase: GM21_3130, GM21_4143.
Step 5: 2,3,4,5-Tetrahydrodipicolinate <=> LL-2,6-Diaminoheptanedioate. LL-2,6-Diaminoheptanedioate + 2-Oxoglutarate <=> 2,3,4,5-Tetrahydrodipicolinate + L-Glutamate + H2O (R07613, EC 2.6.1.83). Catalysed by LL-diaminopimelate aminotransferase: GM21_4142.
Step 6: LL-2,6-Diaminoheptanedioate <=> meso-2,6-Diaminoheptanedioate (R02735, EC 5.1.1.7). Catalysed by diaminopimelate epimerase: GM21_0339.
Step 7: meso-2,6-Diaminoheptanedioate => L-Lysine. meso-2,6-Diaminoheptanedioate <=> L-Lysine + CO2 (R00451, EC 4.1.1.20). Catalysed by diaminopimelate decarboxylase: GM21_1355, GM21_4145.

## Further reactions
N-Succinyl-2-L-amino-6-oxoheptanedioate <=> N-Succinyl-LL-2,6-diaminoheptanedioate. N-Succinyl-LL-2,6-diaminoheptanedioate + 2-Oxoglutarate <=> N-Succinyl-2-L-amino-6-oxoheptanedioate + L-Glutamate (R04475, EC 2.6.1.17). Catalysed by acetylornithine/N-succinyldiaminopimelate aminotransferase: GM21_3741.
meso-2,6-Diaminoheptanedioate => UDP-N-acetylmuramoyl-L-alanyl-gamma-D-glutamyl-meso-2,6-diaminopimelate. ATP + UDP-N-acetylmuramoyl-L-alanyl-D-glutamate + meso-2,6-Diaminoheptanedioate <=> ADP + Orthophosphate + UDP-N-acetylmuramoyl-L-alanyl-gamma-D-glutamyl-meso-2,6-diaminopimelate (R02788, EC 6.3.2.13). Catalysed by UDP-N-acetylmuramoyl-L-alanyl-D-glutamate--2,6-diaminopimelate ligase: GM21_0503.
UDP-N-acetylmuramoyl-L-alanyl-gamma-D-glutamyl-meso-2,6-diaminopimelate => UDP-N-acetylmuramoyl-L-alanyl-D-glutamyl-6-carboxy-L-lysyl-D-alanyl-D-alanine. ATP + UDP-N-acetylmuramoyl-L-alanyl-gamma-D-glutamyl-meso-2,6-diaminopimelate + D-Alanyl-D-alanine <=> ADP + Orthophosphate + UDP-N-acetylmuramoyl-L-alanyl-D-glutamyl-6-carboxy-L-lysyl-D-alanyl-D-alanine (R04617, EC 6.3.2.10). Catalysed by UDP-N-acetylmuramoyl-tripeptide--D-alanyl-D-alanine ligase: GM21_0504.
L-Homoserine <=> L-Aspartate 4-semialdehyde. L-Homoserine + NAD+ <=> L-Aspartate 4-semialdehyde + NADH + H+ (R01773, EC 1.1.1.3). Catalysed by homoserine dehydrogenase: GM21_1231.
L-Homoserine <=> L-Aspartate 4-semialdehyde. L-Homoserine + NADP+ <=> L-Aspartate 4-semialdehyde + NADPH + H+ (R01775, EC 1.1.1.3). Catalysed by homoserine dehydrogenase: GM21_1231.

## Compounds on the reference map, across all species
Acetyl-CoA; 2-Oxoglutarate; L-Lysine; L-Aspartate; L-Homoserine; 2-Oxoadipate; L-Aspartate 4-semialdehyde; N6-(L-1,3-Dicarboxypropyl)-L-lysine; LL-2,6-Diaminoheptanedioate; meso-2,6-Diaminoheptanedioate; L-2-Aminoadipate; (R)-2-Hydroxybutane-1,2,4-tricarboxylate; 4-Phospho-L-aspartate; L-2-Amino-6-oxoheptanedioate; 2,3,4,5-Tetrahydrodipicolinate; (Z)-But-1-ene-1,2,4-tricarboxylate; L-2-Aminoadipate 6-semialdehyde; N6-Acetyl-LL-2,6-diaminoheptanedioate; N-Succinyl-LL-2,6-diaminoheptanedioate; N-Succinyl-2-L-amino-6-oxoheptanedioate; UDP-N-acetylmuramoyl-L-alanyl-gamma-D-glutamyl-meso-2,6-diaminopimelate; UDP-N-acetylmuramoyl-L-alanyl-D-glutamyl-6-carboxy-L-lysyl-D-alanyl-D-alanine; alpha-Aminoadipoyl-S-acyl enzyme; N-Acetyl-L-2-amino-6-oxopimelate; L-2-Aminoadipate adenylate; Homoisocitrate; L-Pyrrolysine; LysW-gamma-L-alpha-aminoadipate; LysW-gamma-L-alpha-aminoadipyl 6-phosphate; LysW-gamma-L-alpha-aminoadipate 6-semialdehyde; LysW-gamma-L-lysine; (2S,4S)-4-Hydroxy-2,3,4,5-tetrahydrodipicolinate; (2R,3R)-3-Methylornithine; (2R,3R)-3-Methylornithinyl-N6-lysine; (2R,3R)-3-Methylglutamyl-5-semialdehyde-N6-lysine

This pathway is Lysine biosynthesis - Geobacter sp. M21.
KEGG pathway gem00300
Class: Metabolism > Amino acid metabolism

## Modules complete in this genome
Lysine biosynthesis, DAP aminotransferase pathway, aspartate => lysine (M00527)

## Related pathways
Glycolysis / Gluconeogenesis; Citrate cycle (TCA cycle); Alanine, aspartate and glutamate metabolism; Glycine, serine and threonine metabolism; Lysine degradation; Peptidoglycan biosynthesis; Pyruvate metabolism
